# Human T-cell leukemia virus 1 infection - Ailuropoda melanoleuca (giant panda)
KEGG pathway aml05166
Organism: Ailuropoda melanoleuca (giant panda) (Eukaryotes > Animals > Mammals > Carnivora)
Genes are placed on KEGG's reference pathway by orthology. The organism may not use every step.
Class: Human Diseases > Infectious disease: viral

Human T-cell leukemia virus type 1 (HTLV-1) is a pathogenic retrovirus that is associated with adult T-cell leukemia/lymphoma (ATL). It is also strongly implicated in non-neoplastic chronic inflammatory diseases such as HTLV-1-associated myelopathy/tropical spastic paraparesis (HAM/TSP). Expression of Tax, a viral regulatory protein is critical to the pathogenesis. Tax is a transcriptional co-factor that interfere several signaling pathways related to anti-apoptosis or cell proliferation. The modulation of the signaling by Tax involve its binding to transcription factors like CREB/ATF, NF-kappa B, and SRF.

[Interactions and regulation (reference wiring, genes placed by orthology)]
  MYC induces expression of CCND2.
  ITGAL/ITGB2 binds ICAM1.
  ICAM1 activates HRAS/KRAS/NRAS.
  HRAS/KRAS/NRAS activates MAP2K1/MAP2K2.
  MAP2K1/MAP2K2 activates MAPK1/MAPK3.
  ICAM1 binds ITGAL/ITGB2.
  CALR indirectly activates Calcium cation.
  Calcium cation activates PPP3CA group (PPP3CA, PPP3CB, PPP3CC, PPP3R1, PPP3R2).
  PPP3CA group activates NFATC2 group (NFATC2, NFATC1, NFATC4, NFATC3) by dephosphorylation.
  NFATC2 group induces expression of IL2.
  CANX indirectly activates Calcium cation.
  IL2RB/IL2RG activates JAK1/JAK3.
  JAK1/JAK3 activates STAT5B/100469683 [STAT5A] by phosphorylation.
  STAT5B/100469683 [STAT5A] induces expression of IL2.
  B2M binds 100465524 [MHC1] group (100465524 [MHC1], 100466374 [MHC1], AIME-128, AIME-152, AIME-1906, 105241843 [MHC1], 109488766 [MHC1]).
  FDPS indirectly activates HRAS/KRAS/NRAS.
  100473431 [CDKN2B] inhibits the complex of CDK4 + CCND1/CCND2/CCND3.
  The complex of CDK4 + CCND1/CCND2/CCND3 phosphorylates RB1.
  RB1 dissociates from E2F1/E2F2/E2F3.
  MAD1L1 activates the complex of BUB1B + 105239272 [MAD2] + BUB3.
  105239272 [MAD2] inhibits CDC20.
  BUB1B inhibits JUN.
  JUN induces expression of MMP7.
  ANAPC1 group (ANAPC1, ANAPC2, CDC27, ANAPC4, ANAPC5, CDC16, ANAPC7, CDC23, ANAPC10, ANAPC11, CDC26, ANAPC13, ANAPC15, ANAPC16) inhibits PTTG1 and CCNB2 by ubiquitination.
  PTTG1 inhibits ESPL1.
  ATM/ATR activates CHEK1/CHEK2 by phosphorylation.
  CHEK1/CHEK2 activates TP53 by phosphorylation.
  TP53 induces expression of CDKN1A.
  CDKN1A inhibits the complex of CCNA1 group (CCNA1, CCNA2, CCNE1, CCNE2) + CDK2.
  The complex of CCNA1 group + CDK2 phosphorylates RB1.
  100472171 [CDKN2A] inhibits the complex of CDK4 + CCND1/CCND2/CCND3.
  TNF activates TNFRSF1A.
  TNFRSF1A indirectly activates MAP3K1 and MAP3K3.
  MAP3K3 activates the complex of IKBKB + IKBKG + CHUK by phosphorylation.
  The complex of IKBKB + IKBKG + CHUK phosphorylates NFKBIA.
  NFKBIA dissociates from NFKB1/RELA.
  NFKB1/RELA induces expression of IL2, IL2RA, IL15, IL15RA, IL6/117803984 [IL6], CSF2/100473502 [CSF2], LTA, BCL2L1 and XIAP.
  MAP3K1 activates MAP2K4 by phosphorylation.
  MAP2K4 activates MAPK9/MAPK10/MAPK8 by phosphorylation.
  MAPK9/MAPK10/MAPK8 activates JUN by phosphorylation.
  IL1R1/IL1R2 indirectly activates MAP3K3.
  PIK3R3 group (PIK3R3, PIK3R2, PIK3R1, PIK3CB, PIK3CA, PIK3CD) activates Phosphatidylinositol-3,4,5-trisphosphate.
  Phosphatidylinositol-3,4,5-trisphosphate activates AKT1/AKT2/AKT3.
  AKT1/AKT2/AKT3 indirectly activates JUN and the complex of IKBKB + IKBKG + CHUK.
  DLG1 activates PTEN.
  PTEN inhibits Phosphatidylinositol-3,4,5-trisphosphate.
  CD3D/CD3E/CD3G indirectly activates MAP3K3.
  LTBR indirectly activates MAP3K14.
  MAP3K14 activates CHUK by phosphorylation.
  CHUK activates RELB/NFKB2.
  RELB/NFKB2 induces expression of IL2, IL2RA, IL15, IL15RA, IL6/117803984 [IL6], CSF2/100473502 [CSF2], LTA, BCL2L1 and XIAP.
  CD40 indirectly activates MAP3K14.
  IKBKG activates CHUK.
  TGFB1/TGFB2/TGFB3 activates TGFBR1/TGFBR2.
  TGFBR1/TGFBR2 activates SMAD2/SMAD3 by phosphorylation.
  ADCY1 group (ADCY1, ADCY2, ADCY3, ADCY4, ADCY5, ADCY6, ADCY7, ADCY8, ADCY9) activates 3',5'-Cyclic AMP.
  3',5'-Cyclic AMP activates PRKACA/PRKACB.
  PRKACA/PRKACB activates CREB1 group (CREB1, CREB3L3, CREB3L1, CREB3, CREB3L2, CREB3L4, ATF2, ATF4, CREB5, ATF6B) by phosphorylation.
  CREB1 group induces expression of CCND1.
  NFYB induces expression of 100463634 [MHC2] group (100463634 [MHC2], 100464025 [MHC2], 100464279 [MHC2], 100464393 [MHC2], 100464636 [MHC2], 100464780 [MHC2], 100477284 [MHC2], 100478290 [MHC2], 100478546 [MHC2], 100484974 [MHC2]).
  The complex of SRF + ELK4 group (ELK4, ELK1, SPI1, ETS1, ETS2) induces expression of FOS, EGR1, FOSL1 and EGR2.
  TCF3 induces expression of POLB, LCK, BAX and CDKN2C.
  MYC induces expression of TERT.

[Genes]
  TGFB2 (100463584): transforming growth factor beta-2-like [K13376]
  VDAC1 (100463625): voltage-dependent anion-selective channel protein 1-like [K05862]
  100463634: LOW QUALITY PROTEIN: HLA class II histocompatibility antigen, DP beta 1 chain [K06752]
  PIK3CB (100463775): phosphatidylinositol-4,5-bisphosphate 3-kinase, catalytic subunit beta [K00922; EC 2.7.1.153]
  ITGAL (100464009): integrin, alpha L (antigen CD11A (p180), lymphocyte function-associated antigen 1; alpha polypeptide) [K05718]
  100464025: LOW QUALITY PROTEIN: SLA class II histocompatibility antigen, DQ haplotype C alpha chain [K06752]
  MSX2 (100464057): homeobox protein MSX-2 [K09341]
  SLC25A31 (100464085): ADP/ATP translocase 4-like [K05863]
  NRAS (100464196): GTPase NRas-like [K07828]
  100464279: HLA class II histocompatibility antigen [K06752]
  100464393: HLA class II histocompatibility antigen [K06752]
  MYC (100464396): myc proto-oncogene protein-like [K04377]
  ZFP36 (100464527): mRNA decay activator protein ZFP36 [K15308]
  BUB1B (100464546): budding uninhibited by benzimidazoles 1 homolog beta (yeast) [K06637; EC 2.7.11.1]
  100464636: HLA class II histocompatibility antigen [K06752]
  CHUK (100464675): conserved helix-loop-helix ubiquitous kinase [K04467; EC 2.7.11.10]
  100464780: DLA class II histocompatibility antigen [K06752]
  NFATC2 (100464798): nuclear factor of activated T-cells, cytoplasmic, calcineurin-dependent 2 [K04446, K17332]
  ATR (100464897): ataxia telangiectasia and Rad3 related [K06640; EC 2.7.11.1]
  ANAPC13 (100465022): anaphase-promoting complex subunit 13-like [K12456]
  SMAD4 (100465063): mothers against decapentaplegic homolog 4-like [K04501]
  CREB3L3 (100465448): cyclic AMP-responsive element-binding protein 3-like protein 3-like [K09048]
  VDAC2 (100465507): voltage-dependent anion-selective channel protein 2-like [K15040]
  100465524: LOW QUALITY PROTEIN: patr class I histocompatibility antigen, CH28 alpha chain-like [K06751]
  MAP2K2 (100465700): dual specificity mitogen-activated protein kinase kinase 2-like [K04369; EC 2.7.12.2]
  AKT1 (100465793): RAC-alpha serine/threonine-protein kinase-like [K04456; EC 2.7.11.1]
  KAT5 (100465899): histone acetyltransferase KAT5 isoform X3 [K11304; EC 2.3.1.48]
  IL2RA (100466247): uncharacterized LOC100466247 [K05068]
  ANAPC16 (100466282): anaphase-promoting complex subunit 16 [K25229]
  100466374: class I histocompatibility antigen [K06751]
  ANAPC5 (100466383): anaphase promoting complex subunit 5 [K03352]
  MAP3K1 (100466442): mitogen-activated protein kinase kinase kinase 1, E3 ubiquitin protein ligase [K04416; EC 2.7.11.25]
  XPO1 (100466522): exportin-1-like [K14290]
  ADCY7 (100466965): adenylate cyclase type 7-like [K08047; EC 4.6.1.1]
  CANX (100466992): calnexin-like [K08054]
  NFKBIA (100466997): NF-kappa-B inhibitor alpha-like [K04734]
  SMAD2 (100467069): SMAD family member 2 [K04500]
  CHEK2 (100467146): checkpoint kinase 2 [K06641; EC 2.7.11.1]
  RANBP3 (100467456): ran-binding protein 3 isoform X4 [K15304]
  ESPL1 (100467596): extra spindle pole bodies homolog 1 (S. cerevisiae) [K02365; EC 3.4.22.49]
  PPP3CA (100467653): serine/threonine-protein phosphatase 2B catalytic subunit alpha isoform-like [K04348; EC 3.1.3.16]
  PPP3R1 (100467683): calcineurin subunit B type 1-like [K06268]
  CHEK1 (100467858): checkpoint kinase 1 [K02216; EC 2.7.11.1]
  TSPO2 (100467882): translocator protein 2 [K05770]
  NFKB1 (100467906): nuclear factor NF-kappa-B p105 subunit [K02580]
  PIK3R3 (100467916): phosphatidylinositol 3-kinase regulatory subunit gamma-like [K02649]
  IL2RG (100468126): cytokine receptor common subunit gamma-like [K05070]
  PRKACA (100468252): cAMP-dependent protein kinase catalytic subunit alpha-like [K04345; EC 2.7.11.11]
  CDK2 (100468314): cell division protein kinase 2-like [K02206; EC 2.7.11.22]
  TBPL1 (100468425): TATA box-binding protein-like protein 1-like [K03120]
  TP53 (100468516): cellular tumor antigen p53-like [K04451]
  EP300 (100468694): E1A binding protein p300 [K04498; EC 2.3.1.48]
  KAT2A (100468755): histone acetyltransferase KAT2A-like [K06062; EC 2.3.1.48]
  AKT2 (100468763): v-akt murine thymoma viral oncogene homolog 2 [K04456; EC 2.7.11.1]
  RAN (100468957): GTP-binding nuclear protein Ran-like [K07936]
  BUB3 (100469030): mitotic checkpoint protein BUB3-like [K02180]
  ETS1 (100469300): protein C-ets-1 isoform X3 [K02678]
  PTEN (100469483): phosphatidylinositol-3 [K01110; EC 3.1.3.16, 3.1.3.48, 3.1.3.67]
  SLC25A6 (100469507): ADP/ATP translocase 3-like [K05863]
  PRKACB (100469628): cAMP-dependent protein kinase catalytic subunit beta-like [K04345; EC 2.7.11.11]
  100469683: signal transducer and activator of transcription 5A-like [K11223]
  CCND1 (100469787): g1/S-specific cyclin-D1-like [K04503]
  TLN2 (100469891): talin 2 [K06271]
  BCL2L1 (100469922): bcl-2-like protein 1-like [K04570]
  MAPK1 (100470035): mitogen-activated protein kinase 1-like [K04371; EC 2.7.11.24]
  IKBKG (100470223): inhibitor of kappa light polypeptide gene enhancer in B-cells, kinase gamma [K07210]
  B2M (100470489): beta-2-microglobulin-like [K08055]
  AIME-128 (100470568): DLA class I histocompatibility antigen, A9/A9 alpha chain [K06751]
  TGFB1 (100470703): transforming growth factor beta-1 proprotein isoform X1 [K13375]
  VDAC3 (100470763): voltage-dependent anion-selective channel protein 3-like [K15041]
  NFATC1 (100470861): nuclear factor of activated T-cells, cytoplasmic, calcineurin-dependent 1 [K04446]
  CREB3L1 (100470867): cyclic AMP-responsive element-binding protein 3-like protein 1-like [K09048]
  CDKN2C (100470950): cyclin-dependent kinase 4 inhibitor C-like [K06622]
  CCNE1 (100471009): cyclin E1 [K06626]
  100471057: homeobox protein MSX-3-like [K09341]
  BAX (100471095): apoptosis regulator BAX-like [K02159]
  ANAPC2 (100471139): anaphase promoting complex subunit 2 [K03349]
  ADCY3 (100471164): adenylate cyclase 8 (brain) [K08043; EC 4.6.1.1]
  XIAP (100471203): X-linked inhibitor of apoptosis [K04725; EC 2.3.2.27]
  POLB (100471432): DNA polymerase beta-like [K02330; EC 2.7.7.7, 4.2.99.-]
  CCND2 (100471517): g1/S-specific cyclin-D2-like [K10151]
  TNF (100471563): tumor necrosis factor-like [K03156]
  ELK4 (100471598): ETS domain-containing protein Elk-4-like [K04376]
  IKBKB (100471679): inhibitor of kappa light polypeptide gene enhancer in B-cells, kinase beta [K07209; EC 2.7.11.10]
  NFATC4 (100471691): nuclear factor of activated T-cells [K04446, K17334]
  LTA (100471816): lymphotoxin-alpha-like [K05468]
  TLN1 (100471856): talin 1 [K06271]
  ADCY4 (100471940): adenylate cyclase 4 [K08044; EC 4.6.1.1]
  CREB3 (100472104): cyclic AMP-responsive element-binding protein 3-like [K09048]
  100472171: uncharacterized LOC100472171 [K06621]
  MAP3K14 (100472260): mitogen-activated protein kinase kinase kinase 14 [K04466; EC 2.7.11.25]
  CRTC2 (100472270): CREB regulated transcription coactivator 2 [K16333]
  MAPK3 (100472388): mitogen-activated protein kinase 3-like [K04371; EC 2.7.11.24]
  ADCY1 (100472777): adenylate cyclase type 1-like [K08041; EC 4.6.1.1]
  IL1R1 (100472991): interleukin 1 receptor, type I [K04386]
  ADCY2 (100473195): adenylate cyclase 2 (brain) [K08042; EC 4.6.1.1]
  ANAPC15 (100473315): anaphase-promoting complex subunit 15 isoform X1 [K25228]
  100473431: cyclin-dependent kinase 4 inhibitor B-like [K04685]
  JAK1 (100473460): Janus kinase 1 [K11217; EC 2.7.10.2]
  100473502: uncharacterized LOC100473502 [K05427]
  SLC25A4 (100473508): ADP/ATP translocase 1-like [K05863]
  HRAS (100473836): GTPase HRas-like [K02833]
  CDC20 (100473900): cell division cycle protein 20 homolog [K03363]
  JAK3 (100474005): tyrosine-protein kinase JAK3-like [K11218; EC 2.7.10.2]
  ADCY8 (100474121): adenylate cyclase 8 (brain) [K08048; EC 4.6.1.1]
  ATF2 (100474135): activating transcription factor 2 [K04450]
  CREB5 (100474261): cyclic AMP-responsive element-binding protein 5-like [K09047]
  ANAPC1 (100474475): anaphase promoting complex subunit 1 [K03348]
  FDPS (100474496): farnesyl pyrophosphate synthase isoform X1 [K00787; EC 2.5.1.1, 2.5.1.10]
  TSPO (100474562): translocator protein-like [K05770]
  PPP3R2 (100474742): calcineurin subunit B type 2-like [K06268]
  NFKB2 (100474781): nuclear factor of kappa light polypeptide gene enhancer in B-cells 2 (p49/p100) [K04469]
  FOS (100474867): proto-oncogene c-Fos-like [K04379]
  PPP3CB (100474970): serine/threonine-protein phosphatase 2B catalytic subunit beta isoform-like [K04348; EC 3.1.3.16]
  CCNA1 (100475180): cyclin-A1-like [K06627]
  PIK3R2 (100475291): phosphatidylinositol 3-kinase regulatory subunit beta-like [K02649]
  NFYB (100475307): nuclear transcription factor Y subunit beta-like [K08065]
  CCNB2 (100475507): g2/mitotic-specific cyclin-B2-like [K21770]
  TGFBR1 (100475698): TGF-beta receptor type-1-like [K04674; EC 2.7.11.30]
  MAP3K3 (100475740): mitogen-activated protein kinase kinase kinase 3-like [K04421; EC 2.7.11.25]
  E2F2 (100475779): transcription factor E2F2-like [K09389]
  TGFB3 (100475861): transforming growth factor beta-3-like [K13377]
  MAP2K4 (100475919): dual specificity mitogen-activated protein kinase kinase 4-like [K04430; EC 2.7.12.2]
  IL1R2 (100475938): interleukin-1 receptor type 2-like [K04387]
  CDC27 (100476006): cell division cycle protein 27 homolog [K03350]
  ATF6B (100476017): activating transcription factor 6 beta [K09049]
  ATF4 (100476284): cyclic AMP-dependent transcription factor ATF-4-like [K04374]
  SPI1 (100476314): transcription factor PU.1 isoform X3 [K09438]
  CD40 (100476345): tumor necrosis factor receptor superfamily member 5-like [K03160]
  ICAM1 (100476475): intercellular adhesion molecule 1-like [K06490]
  ADCY9 (100476495): adenylate cyclase 9 [K08049; EC 4.6.1.1]
  CDC26 (100476624): anaphase-promoting complex subunit CDC26-like [K03359]
  AIME-152 (100476691): class I histocompatibility antigen, Aime-152 [K06751]
  SLC25A5 (100476732): ADP/ATP translocase 2-like [K05863]
  ADCY6 (100476922): adenylate cyclase type 6 isoform X2 [K08046; EC 4.6.1.1]
  SLC2A1 (100476930): solute carrier family 2 (facilitated glucose transporter), member 1 [K07299]
  ANAPC7 (100477024): anaphase promoting complex subunit 7 [K03354]
  ANAPC10 (100477128): anaphase-promoting complex subunit 10-like [K03357]
  IL6 (100477151): interleukin 6 (interferon, beta 2) [K05405]
  RELB (100477158): transcription factor RelB-like [K09253]
  100477284: HLA class II histocompatibility antigen [K06752]
  PPP3CC (100477289): protein phosphatase 3, catalytic subunit, gamma isozyme [K04348; EC 3.1.3.16]
  ETS2 (100477357): protein C-ets-2 isoform X1 [K21932]
  MAPK9 (100477600): mitogen-activated protein kinase 9 [K04440; EC 2.7.11.24]
  CREB1 (100477711): cyclic AMP-responsive element-binding protein 1-like [K05870]
  RB1 (100477714): retinoblastoma 1 [K06618]
  NFATC3 (100477832): nuclear factor of activated T-cells, cytoplasmic, calcineurin-dependent 3 [K04446, K17333]
  MAPK10 (100477951): mitogen-activated protein kinase 10 [K04440; EC 2.7.11.24]
  LCK (100477981): lymphocyte-specific protein tyrosine kinase [K05856; EC 2.7.10.2]
  MAP2K1 (100478039): mitogen-activated protein kinase kinase 1 [K04368; EC 2.7.12.2]
  100478290: HLA class II histocompatibility antigen [K06752]
  IL2RB (100478292): interleukin-2 receptor subunit beta-like [K05069]
  CDC16 (100478508): cell division cycle protein 16 homolog [K03353]
  100478546: DLA class II histocompatibility antigen, DR-1 beta chain-like [K06752]
  MSX1 (100478997): homeobox protein MSX-1 [K09341]
  STAT5B (100479246): signal transducer and activator of transcription 5B-like [K11224]
  PIK3CA (100479294): phosphatidylinositol-4 [K00922; EC 2.7.1.153]
  PTTG1 (100479295): securin-like [K06635]
  ANAPC11 (100479297): anaphase-promoting complex subunit 11-like [K03358]
  SMAD3 (100479304): mothers against decapentaplegic homolog 3-like [K04500, K23605]
  CRTC3 (100479341): CREB-regulated transcription coactivator 3 isoform X1 [K16334]
  CCND3 (100479467): g1/S-specific cyclin-D3-like [K10152]
  LTBR (100479494): tumor necrosis factor receptor superfamily member 3-like [K03159]
  EGR2 (100479556): E3 SUMO-protein ligase EGR2 isoform X2 [K12496]
  PIK3CD (100479580): phosphatidylinositol-4 [K00922; EC 2.7.1.153]
  CRTC1 (100479645): LOW QUALITY PROTEIN: CREB-regulated transcription coactivator 1 [K15309]
  TCF3 (100479681): transcription factor E2-alpha isoform X3 [K09063]
  CALR (100479734): calreticulin-like [K08057]
  TNFRSF1A (100479926): tumor necrosis factor receptor superfamily member 1A-like [K03158]
  ANAPC4 (100480006): anaphase promoting complex subunit 4 [K03351]
  CREBBP (100480008): CREB-binding protein-like [K04498; EC 2.3.1.48]
  RELA (100480158): transcription factor p65-like [K04735]
  AKT3 (100480414): v-akt murine thymoma viral oncogene homolog 3 (protein kinase B, gamma) [K04456; EC 2.7.11.1]
  MMP7 (100480431): matrilysin-like [K01397; EC 3.4.24.23]
  ATM (100480638): ataxia telangiectasia mutated [K04728; EC 2.7.11.1]
  IL2 (100480862): interleukin 2 [K05429]
  CDK4 (100481236): cell division protein kinase 4-like [K02089; EC 2.7.11.22]
  GPS2 (100481270): G protein pathway suppressor 2 [K15307]
  DLG1 (100481489): discs, large homolog 1 (Drosophila) [K12076]
  ELK1 (100481494): ETS domain-containing protein Elk-1-like [K04375]
  KAT2B (100482031): K(lysine) acetyltransferase 2B [K06062; EC 2.3.1.48]
  MAPK8 (100482196): mitogen-activated protein kinase 8 [K04440; EC 2.7.11.24]
  CCNA2 (100482271): cyclin A2 [K06627]
  CDC23 (100482442): cell division cycle protein 23 homolog [K03355]
  NRP1 (100482448): LOW QUALITY PROTEIN: neuropilin-1 [K06724]
  CD3E (100482462): t-cell surface glycoprotein CD3 epsilon chain-like [K06451]
  ADCY5 (100482519): adenylate cyclase 5 [K08045; EC 4.6.1.1]
  VAC14 (100482603): protein VAC14 homolog isoform X2 [K15305]
  CD4 (100482689): t-cell surface glycoprotein CD4-like [K06454]
  TGFBR2 (100482939): transforming growth factor, beta receptor II (70/80kDa) [K04388; EC 2.7.11.30]
  TBP (100482953): TATA-box-binding protein-like [K03120]
  EGR1 (100483196): early growth response protein 1 [K09203]
  CREB3L2 (100483482): cAMP responsive element binding protein 3-like 2 [K09048]
  CCNE2 (100483627): g1/S-specific cyclin-E2-like [K06626]
  PIK3R1 (100483828): phosphatidylinositol 3-kinase regulatory subunit alpha-like [K02649]
  JUN (100483834): transcription factor AP-1-like [K04448]
  AIME-1906 (100483904): class I histocompatibility antigen [K06751]
  KRAS (100483919): GTPase KRas-like [K07827]
  TRRAP (100484031): transformation/transcription domain-associated protein isoform X1 [K08874]
  SRF (100484237): serum response factor isoform X1 [K04378]
  ITGB2 (100484264): integrin beta-2-like [K06464]
  CD3G (100484468): t-cell surface glycoprotein CD3 gamma chain-like [K06452]
  CREB3L4 (100484531): cyclic AMP-responsive element-binding protein 3-like protein 4-like [K09048]
  E2F3 (100484544): transcription factor E2F3-like [K06620]
  CD3D (100484718): t-cell surface glycoprotein CD3 delta chain-like [K06450]
  FOSL1 (100484750): fos-related antigen 1-like [K04502]
  IL15 (100484790): interleukin 15 [K05433]
  CDKN1A (100484923): cyclin-dependent kinase inhibitor 1-like [K06625]
  100484974: HLA class II histocompatibility antigen [K06752]
  MAD1L1 (105234697): mitotic spindle assembly checkpoint protein MAD1 isoform X5 [K06679]
  TERT (105237456): telomerase reverse transcriptase [K11126; EC 2.7.7.49]
  IL15RA (105238122): interleukin-15 receptor subunit alpha isoform X1 [K05074]
  RANBP1 (105238228): ran-specific GTPase-activating protein isoform X1 [K15306]
  105239272: mitotic spindle assembly checkpoint protein MAD2 [K02537]
  105241843: LOW QUALITY PROTEIN: class I histocompatibility antigen, Gogo-B*0102 alpha chain [K06751]
  TBPL2 (105242046): TATA box-binding protein-like protein 2 [K03120]
  CSF2 (109488324): granulocyte-macrophage colony-stimulating factor [K05427]
  109488766: saoe class I histocompatibility antigen, A alpha chain-like [K06751]
  E2F1 (117795744): transcription factor E2F1 [K17454]
  117799753: GTP-binding nuclear protein Ran [K07936]
  117799792: ADP\/ATP translocase 2-like [K05863]
  117800974: homeobox protein MSX-1-like [K09341]
  117803984: interleukin 6 [K05405]

[Compounds on the reference map, across all species]
Hydrogen peroxide; Calcium cation; Potassium cation; 3',5'-Cyclic AMP; Phosphatidylinositol-3,4,5-trisphosphate

[Diseases]
  Adult T-cell leukemia (H00009)

[Related pathways]
  Nucleocytoplasmic transport; MAPK signaling pathway; NF-kappa B signaling pathway; Cell cycle; p53 signaling pathway; PI3K-Akt signaling pathway; Apoptosis; TGF-beta signaling pathway; Antigen processing and presentation; T cell receptor signaling pathway; TNF signaling pathway
